UDP-N-acetyl-alpha-D-glucosamine biosynthesis in Flexivirga oryzae

Class: Nucleotide-sugar biosynthesis. Proteins placed by automatic annotation (unreviewed entries).

Sub-pathway: UDP-N-acetyl-alpha-D-glucosamine from N-acetyl-alpha-D-glucosamine 1-phosphate
Step 1 of 1: UDP-N-acetylglucosamine diphosphorylase (EC 2.7.7.23); glucosamine-1-phosphate N-acetyltransferase (EC 2.3.1.157). Genes: glmU (FHU39_004693, A0A839NBQ7)
  N-acetyl-alpha-D-glucosamine 1-phosphate + UTP + H(+) = UDP-N-acetyl-alpha-D-glucosamine + diphosphate [RHEA:13509]
  alpha-D-glucosamine 1-phosphate + acetyl-CoA = N-acetyl-alpha-D-glucosamine 1-phosphate + CoA + H(+) [RHEA:13725]
